C.cajan_34129 targets
Cajanus cajan, PlantRegMap

Method: promoter scan with the factor's binding motif, no further support

Genes with the motif in their promoter (793):
C.cajan_03454, C.cajan_05683, C.cajan_20606, C.cajan_15072, C.cajan_07086, C.cajan_07274, C.cajan_39391, C.cajan_23358, C.cajan_33693, C.cajan_36305, C.cajan_01031, C.cajan_04740, C.cajan_18724, C.cajan_42940, C.cajan_40191, C.cajan_40256, C.cajan_30353, C.cajan_01712, C.cajan_03514, C.cajan_08873, C.cajan_19968, C.cajan_37060, C.cajan_32924, C.cajan_14831, C.cajan_00483,
C.cajan_43708, C.cajan_20153, C.cajan_18852, C.cajan_17046, C.cajan_17436, C.cajan_20474, C.cajan_16460, C.cajan_47950, C.cajan_48622, C.cajan_25859, C.cajan_22885, C.cajan_34482, C.cajan_35566, C.cajan_11935, C.cajan_11217, C.cajan_33667, C.cajan_27615, C.cajan_28268, C.cajan_08916, C.cajan_00418, C.cajan_33749, C.cajan_01151, C.cajan_11476, C.cajan_11064, C.cajan_27694,
C.cajan_33308, C.cajan_21663, C.cajan_28552, C.cajan_23882, C.cajan_12352, C.cajan_33426, C.cajan_21519, C.cajan_08183, C.cajan_35510, C.cajan_48539, C.cajan_17229, C.cajan_12692, C.cajan_30660, C.cajan_22312, C.cajan_27913, C.cajan_07443, C.cajan_08159, C.cajan_02579, C.cajan_33155, C.cajan_05003, C.cajan_29065, C.cajan_30965, C.cajan_16557, C.cajan_13829, C.cajan_46025,
C.cajan_47376, C.cajan_23100, C.cajan_31734, C.cajan_01820, C.cajan_20169, C.cajan_22232, C.cajan_30983, C.cajan_04475, C.cajan_09328, C.cajan_32009, C.cajan_15639, C.cajan_20415, C.cajan_26721, C.cajan_01847, C.cajan_20900, C.cajan_20071, C.cajan_31712, C.cajan_42038, C.cajan_09840, C.cajan_25844, C.cajan_01943, C.cajan_01719, C.cajan_09807, C.cajan_11530, C.cajan_21108,
C.cajan_13131, C.cajan_31821, C.cajan_40694, C.cajan_30563, C.cajan_40391, C.cajan_08133, C.cajan_03688, C.cajan_13155, C.cajan_31466, C.cajan_00982, C.cajan_10426, C.cajan_48562, C.cajan_48582, C.cajan_12605, C.cajan_43887, C.cajan_14142, C.cajan_09213, C.cajan_24300, C.cajan_41827, C.cajan_31041, C.cajan_12910, C.cajan_15267, C.cajan_13947, C.cajan_35956, C.cajan_07007,
C.cajan_08501, C.cajan_27172, C.cajan_09644, C.cajan_27382, C.cajan_41708, C.cajan_12159, C.cajan_22522, C.cajan_04274, C.cajan_16325, C.cajan_05633, C.cajan_29185, C.cajan_00358, C.cajan_35972, C.cajan_24709, C.cajan_39991, C.cajan_19141, C.cajan_29478, C.cajan_36944, C.cajan_39022, C.cajan_22299, C.cajan_07437, C.cajan_09046, C.cajan_12378, C.cajan_01517, C.cajan_43756,
C.cajan_02328, C.cajan_46796, C.cajan_02971, C.cajan_04138, C.cajan_17056, C.cajan_19535, C.cajan_39374, C.cajan_34191, C.cajan_22526, C.cajan_19254, C.cajan_20739, C.cajan_30615, C.cajan_26661, C.cajan_14378, C.cajan_20114, C.cajan_20402, C.cajan_04584, C.cajan_25493, C.cajan_28026, C.cajan_39665, C.cajan_26410, C.cajan_32591, C.cajan_34018, C.cajan_41090, C.cajan_13614,
C.cajan_30930, C.cajan_13085, C.cajan_34853, C.cajan_22300, C.cajan_38497, C.cajan_40782, C.cajan_26971, C.cajan_13034, C.cajan_24097, C.cajan_22320, C.cajan_17778, C.cajan_36367, C.cajan_07936, C.cajan_38650, C.cajan_37992, C.cajan_33678, C.cajan_06481, C.cajan_08850, C.cajan_21013, C.cajan_35742, C.cajan_34342, C.cajan_07688, C.cajan_10939, C.cajan_20439, C.cajan_08663,
C.cajan_04030, C.cajan_46327, C.cajan_13474, C.cajan_16009, C.cajan_13888, C.cajan_21306, C.cajan_31792, C.cajan_29061, C.cajan_34323, C.cajan_10207, C.cajan_29833, C.cajan_12556, C.cajan_39982, C.cajan_13096, C.cajan_34154, C.cajan_32846, C.cajan_39763, C.cajan_39554, C.cajan_06092, C.cajan_03620, C.cajan_23631, C.cajan_12412, C.cajan_27393, C.cajan_18298, C.cajan_07319,
C.cajan_11853, C.cajan_06501, C.cajan_10651, C.cajan_23732, C.cajan_30616, C.cajan_03259, C.cajan_12321, C.cajan_05136, C.cajan_23795, C.cajan_08732, C.cajan_18787, C.cajan_30347, C.cajan_21089, C.cajan_30128, C.cajan_39553, C.cajan_16075, C.cajan_12601, C.cajan_44812, C.cajan_28315, C.cajan_45818, C.cajan_47069, C.cajan_29346, C.cajan_42211, C.cajan_37934, C.cajan_22970,
C.cajan_22938, C.cajan_35116, C.cajan_24630, C.cajan_15266, C.cajan_21568, C.cajan_13635, C.cajan_31137, C.cajan_24274, C.cajan_43436, C.cajan_39724, C.cajan_11388, C.cajan_25868, C.cajan_05636, C.cajan_00222, C.cajan_41095, C.cajan_30551, C.cajan_11943, C.cajan_43307, C.cajan_21149, C.cajan_38787, C.cajan_12425, C.cajan_38149, C.cajan_16658, C.cajan_31616, C.cajan_11860,
C.cajan_19172, C.cajan_08517, C.cajan_27791, C.cajan_39528, C.cajan_23457, C.cajan_16652, C.cajan_01513, C.cajan_07444, C.cajan_38885, C.cajan_33536, C.cajan_25060, C.cajan_17916, C.cajan_18432, C.cajan_44229, C.cajan_00698, C.cajan_38661, C.cajan_14778, C.cajan_05316, C.cajan_39922, C.cajan_11480, C.cajan_12606, C.cajan_44855, C.cajan_38257, C.cajan_44057, C.cajan_37747,
C.cajan_17624, C.cajan_43212, C.cajan_06128, C.cajan_48113, C.cajan_25525, C.cajan_27171, C.cajan_09114, C.cajan_48540, C.cajan_05314, C.cajan_13608, C.cajan_38950, C.cajan_11537, C.cajan_21796, C.cajan_39714, C.cajan_12460, C.cajan_20829, C.cajan_36104, C.cajan_24800, C.cajan_41822, C.cajan_25598, C.cajan_46556, C.cajan_00969, C.cajan_21431, C.cajan_33492, C.cajan_44632,
C.cajan_13767, C.cajan_11155, C.cajan_09057, C.cajan_31394, C.cajan_14594, C.cajan_24163, C.cajan_40139, C.cajan_35561, C.cajan_03255, C.cajan_45948, C.cajan_01883, C.cajan_13126, C.cajan_10821, C.cajan_04015, C.cajan_26510, C.cajan_09224, C.cajan_21609, C.cajan_34340, C.cajan_12703, C.cajan_09195, C.cajan_14195, C.cajan_15308, C.cajan_34592, C.cajan_45226, C.cajan_44262,
C.cajan_38073, C.cajan_24783, C.cajan_24262, C.cajan_07005, C.cajan_26959, C.cajan_24407, C.cajan_04395, C.cajan_19748, C.cajan_40108, C.cajan_05717, C.cajan_27510, C.cajan_06291, C.cajan_25010, C.cajan_36416, C.cajan_02301, C.cajan_46652, C.cajan_11491, C.cajan_18595, C.cajan_33962, C.cajan_33661, C.cajan_38223, C.cajan_32396, C.cajan_40645, C.cajan_26952, C.cajan_29871,
C.cajan_12085, C.cajan_11764, C.cajan_33702, C.cajan_11835, C.cajan_21261, C.cajan_07513, C.cajan_13574, C.cajan_17390, C.cajan_29417, C.cajan_34363, C.cajan_04586, C.cajan_42873, C.cajan_19650, C.cajan_39696, C.cajan_43098, C.cajan_18054, C.cajan_42852, C.cajan_43186, C.cajan_26922, C.cajan_20620, C.cajan_39758, C.cajan_31914, C.cajan_35255, C.cajan_29145, C.cajan_38782,
C.cajan_32167, C.cajan_24586, C.cajan_44427, C.cajan_31758, C.cajan_22503, C.cajan_36832, C.cajan_11890, C.cajan_34927, C.cajan_23026, C.cajan_06820, C.cajan_41234, C.cajan_04408, C.cajan_24465, C.cajan_00441, C.cajan_29900, C.cajan_38505, C.cajan_35621, C.cajan_06871, C.cajan_04419, C.cajan_03588, C.cajan_30504, C.cajan_06167, C.cajan_01621, C.cajan_00960, C.cajan_07484,
C.cajan_11504, C.cajan_21699, C.cajan_04829, C.cajan_27368, C.cajan_10755, C.cajan_40960, C.cajan_18215, C.cajan_34221, C.cajan_11011, C.cajan_34027, C.cajan_24147, C.cajan_13091, C.cajan_40685, C.cajan_12532, C.cajan_01844, C.cajan_03169, C.cajan_09834, C.cajan_09238, C.cajan_07716, C.cajan_21680, C.cajan_02812, C.cajan_06188, C.cajan_03796, C.cajan_07299, C.cajan_07642,
C.cajan_43407, C.cajan_09596, C.cajan_39000, C.cajan_33876, C.cajan_35773, C.cajan_03940, C.cajan_25265, C.cajan_48602, C.cajan_41333, C.cajan_05899, C.cajan_22810, C.cajan_37363, C.cajan_23919, C.cajan_19226, C.cajan_18809, C.cajan_10430, C.cajan_07462, C.cajan_21633, C.cajan_47170, C.cajan_37622, C.cajan_37431, C.cajan_00214, C.cajan_20164, C.cajan_47257, C.cajan_31209,
C.cajan_35235, C.cajan_04667, C.cajan_14613, C.cajan_27597, C.cajan_28119, C.cajan_25298, C.cajan_00442, C.cajan_46038, C.cajan_44854, C.cajan_41418, C.cajan_37778, C.cajan_43637, C.cajan_01059, C.cajan_02227, C.cajan_13246, C.cajan_21790, C.cajan_43418, C.cajan_11163, C.cajan_35449, C.cajan_31371, C.cajan_14066, C.cajan_09085, C.cajan_22872, C.cajan_00291, C.cajan_17260,
C.cajan_00779, C.cajan_08433, C.cajan_07190, C.cajan_42750, C.cajan_43242, C.cajan_02761, C.cajan_42806, C.cajan_15986, C.cajan_30711, C.cajan_29543, C.cajan_10615, C.cajan_21337, C.cajan_27646, C.cajan_26178, C.cajan_46231, C.cajan_14835, C.cajan_14743, C.cajan_08060, C.cajan_23522, C.cajan_07976, C.cajan_09599, C.cajan_14482, C.cajan_27371, C.cajan_36445, C.cajan_07643,
C.cajan_39529, C.cajan_29816, C.cajan_01725, C.cajan_38337, C.cajan_38009, C.cajan_16092, C.cajan_00530, C.cajan_05190, C.cajan_13148, C.cajan_01800, C.cajan_15539, C.cajan_14368, C.cajan_23771, C.cajan_32584, C.cajan_21742, C.cajan_24880, C.cajan_40893, C.cajan_19451, C.cajan_09402, C.cajan_30203, C.cajan_20600, C.cajan_45035, C.cajan_20517, C.cajan_10747, C.cajan_30749,
C.cajan_22429, C.cajan_26600, C.cajan_07386, C.cajan_41067, C.cajan_14797, C.cajan_08093, C.cajan_47652, C.cajan_09228, C.cajan_14440, C.cajan_18113, C.cajan_45833, C.cajan_12484, C.cajan_03763, C.cajan_15439, C.cajan_35974, C.cajan_43030, C.cajan_02316, C.cajan_08285, C.cajan_17664, C.cajan_14483, C.cajan_04181, C.cajan_23523, C.cajan_43241, C.cajan_39202, C.cajan_02391,
C.cajan_00948, C.cajan_25752, C.cajan_23089, C.cajan_13940, C.cajan_43669, C.cajan_29273, C.cajan_19416, C.cajan_07099, C.cajan_42191, C.cajan_35424, C.cajan_18294, C.cajan_06698, C.cajan_43533, C.cajan_16704, C.cajan_38343, C.cajan_28311, C.cajan_08689, C.cajan_22944, C.cajan_06212, C.cajan_14476, C.cajan_44509, C.cajan_04137, C.cajan_06142, C.cajan_30121, C.cajan_29942,
C.cajan_44494, C.cajan_19215, C.cajan_16269, C.cajan_30123, C.cajan_03417, C.cajan_20245, C.cajan_14873, C.cajan_29587, C.cajan_19644, C.cajan_22044, C.cajan_11945, C.cajan_04046, C.cajan_40022, C.cajan_22451, C.cajan_09433, C.cajan_45899, C.cajan_43183, C.cajan_21004, C.cajan_22900, C.cajan_00343, C.cajan_11678, C.cajan_10285, C.cajan_11274, C.cajan_27476, C.cajan_44039,
C.cajan_18195, C.cajan_02157, C.cajan_16240, C.cajan_30846, C.cajan_48134, C.cajan_28230, C.cajan_01681, C.cajan_22477, C.cajan_30170, C.cajan_35571, C.cajan_10246, C.cajan_16568, C.cajan_23793, C.cajan_12936, C.cajan_27347, C.cajan_31850, C.cajan_02629, C.cajan_33266, C.cajan_47316, C.cajan_23233, C.cajan_27889, C.cajan_06691, C.cajan_48534, C.cajan_32731, C.cajan_13341,
C.cajan_43053, C.cajan_44591, C.cajan_17139, C.cajan_06707, C.cajan_28777, C.cajan_41051, C.cajan_16874, C.cajan_30419, C.cajan_30349, C.cajan_10303, C.cajan_09129, C.cajan_13147, C.cajan_17125, C.cajan_18685, C.cajan_30359, C.cajan_05804, C.cajan_14369, C.cajan_19443, C.cajan_48503, C.cajan_09494, C.cajan_05517, C.cajan_34905, C.cajan_13090, C.cajan_12202, C.cajan_46504,
C.cajan_21230, C.cajan_38218, C.cajan_26199, C.cajan_19165, C.cajan_08349, C.cajan_48054, C.cajan_19797, C.cajan_11850, C.cajan_17823, C.cajan_12264, C.cajan_16057, C.cajan_08113, C.cajan_17275, C.cajan_17928, C.cajan_16333, C.cajan_36601, C.cajan_25909, C.cajan_38672, C.cajan_19278, C.cajan_00569, C.cajan_33022, C.cajan_19724, C.cajan_25380, C.cajan_05515, C.cajan_32953,
C.cajan_25836, C.cajan_23615, C.cajan_17560, C.cajan_29488, C.cajan_21809, C.cajan_09392, C.cajan_12053, C.cajan_17223, C.cajan_20627, C.cajan_13697, C.cajan_10350, C.cajan_15099, C.cajan_39046, C.cajan_21694, C.cajan_05959, C.cajan_24278, C.cajan_07031, C.cajan_25132, C.cajan_32536, C.cajan_11145, C.cajan_23676, C.cajan_23092, C.cajan_34790, C.cajan_15564, C.cajan_14962,
C.cajan_03158, C.cajan_24178, C.cajan_23165, C.cajan_18448, C.cajan_16246, C.cajan_41408, C.cajan_13128, C.cajan_03957, C.cajan_47518, C.cajan_11519, C.cajan_06933, C.cajan_17808, C.cajan_09716, C.cajan_12438, C.cajan_15999, C.cajan_26961, C.cajan_37520, C.cajan_17181, C.cajan_18271, C.cajan_47218, C.cajan_09635, C.cajan_01958, C.cajan_01211, C.cajan_33170, C.cajan_40647,
C.cajan_32769, C.cajan_05557, C.cajan_16952, C.cajan_17671, C.cajan_07051, C.cajan_43033, C.cajan_29188, C.cajan_08792, C.cajan_02364, C.cajan_00359, C.cajan_25602, C.cajan_08896, C.cajan_11767, C.cajan_12980, C.cajan_09522, C.cajan_19784, C.cajan_03515, C.cajan_10401, C.cajan_10861, C.cajan_32622, C.cajan_09974, C.cajan_16698, C.cajan_48496, C.cajan_41047, C.cajan_13272,
C.cajan_15442, C.cajan_17862, C.cajan_11159, C.cajan_43894, C.cajan_36151, C.cajan_13030, C.cajan_29245, C.cajan_28220, C.cajan_09193, C.cajan_20112, C.cajan_35576, C.cajan_42441, C.cajan_18906, C.cajan_35583, C.cajan_02863, C.cajan_14931, C.cajan_36384, C.cajan_02435
